One subsystem of EMBL GEMs Nitratiruptor tergarcus DSM 16512, a genome-scale metabolic model of Nitratiruptor tergarcus DSM 16512: 7 reactions and 6 genes.
The model file names no subsystems; reactions are grouped by the subsystem or pathway that their identifiers have in BiGG, VMH, KEGG or MetaCyc, so a group may be only a fragment of its pathway.

- ATP + (R)-Glycerate → D-Glycerate 2-phosphate + ADP + H+ in the cytosol. Glycerate kinase (EC 2.7.1.31), no gene assigned.
- 3-Phospho-D-glycerate + NAD+ → 3-Phosphohydroxypyruvate + H+ + NADH in the cytosol. Phosphoglycerate dehydrogenase (EC 1.1.1.95), encoded by WP_084275064.1 and WP_084276582.1.
- 3-Phosphohydroxypyruvate + L-Glutamate → 2-Oxoglutarate + O-Phospho-L-serine in the cytosol. Phosphoserine transaminase (EC 2.6.1.52), encoded by WP_084274752.1.
- H2O + O-Phospho-L-serine → Phosphate + L-Serine in the cytosol. Phosphoserine phosphatase (L-serine) (EC 3.1.3.3), encoded by WP_084276394.1.
- L-Serine + 5,6,7,8-Tetrahydrofolate ⇌ Glycine + H2O + 5,10-Methylenetetrahydrofolate in the cytosol. Glycine hydroxymethyltransferase, reversible (EC 2.1.2.1), encoded by WP_084275594.1.
- L-Serine → Ammonium + Pyruvate in the cytosol. L-serine deaminase (EC 4.3.1.19), encoded by WP_084275803.1.
- H2O + O2 + Sarcosine → Formaldehyde + Glycine + Hydrogen peroxide in the cytosol. Sarcosine oxidase (EC 1.5.3.1), no gene assigned.

Genes: WP_084275594.1, WP_084275064.1, WP_084276582.1, WP_084274752.1, WP_084276394.1, WP_084275803.1

Subsystem: Glycine and Serine Metabolism